L-leucine degradation I

Organism: Capsella grandiflora
Source: CgrandifloraCyc enzyme list, placed on PMN pathways by enzyme name (computationally predicted pathway/genome database)

Identifier: LEU-DEG2-PWY
Pathway class: L-leucine Degradation
Evidence in the reference record: computational

Summary (from the reference record of this pathway):
In plants the branched-chain amino acids, leucine, isoleucine and valine, can be broken down. The end products of the catabolic pathways, acetyl-CoA, propionyl-CoA and acetoacetate, enter the TCA cycle to generate energy. The branched-chain amino acids promote their own degradations, but only during seed germination, senescence, or under sugar starvation. It suggests the degradation pathways provide alternative carbon sources for the plant during severe conditions. In addition, the branched-chain amino acids and their derived alpha-keto acids are cytotoxic. Thus the degradation pathways may be an important detoxification mechanism to prevent their build-up. Degradation of the three branched-chain amino acids shares the same enzymes for the initial steps. All the Arabidopsis enzymes for leucine degradation have been detected in mitochondria [PMID 14764908], suggesting a mitochondrial location of the pathway. A few later step enzymes for isoleucine and valine degradation were not detected in this organelle. Rather, they were found in peroxisomes. It is possible that the degradation of isoleucine and valine spans mitochondria and peroxisomes in Arabidopsis [PMID 14764908]. In some other plants including mung bean and sunflower, isolated peroxisomes can convert labeled branched-chain amino acids to propionyl- and acetyl-CoAs. It indicates peroxisomes could be the sole location of branched-chain amino acid degradation pathways in certain species [PMID 16666252, 16667190].

Reaction steps:
1. L-leucine + 2-oxoglutarate <=> L-glutamate + 4-methyl-2-oxopentanoate (EC 2.6.1.6, 2.6.1.42; BRANCHED-CHAINAMINOTRANSFERLEU-RXN)
   enzyme: leucine transaminase, encoded by Cagra.1777s0014, Cagra.7234s0002, Cagra.0860s0027, Cagra.0860s0028, Cagra.6943s0014, Cagra.1838s0013, Cagra.2179s0033, Cagra.4395s0195, Cagra.4395s0197
2. 4-methyl-2-oxopentanoate + coenzyme A + NAD+ => isovaleryl-CoA + CO2 + NADH (EC 1.2.1.25; 2KETO-4METHYL-PENTANOATE-DEHYDROG-RXN)
   no enzyme is linked to this step in the database
3. isovaleryl-CoA + an oxidized electron-transfer flavoprotein + H+ => 3-methylcrotonyl-CoA + a reduced electron-transfer flavoprotein (EC 1.3.8.4; RXN0-2301)
   enzyme: isovaleryl-CoA dehydrogenase, encoded by Cagra.8372s0002
4. 3-methylcrotonyl-CoA + hydrogen carbonate + ATP => 3-methylglutaconyl-CoA + ADP + phosphate + H+ (EC 6.4.1.4; METHYLCROTONYL-COA-CARBOXYLASE-RXN)
   enzyme: 3-methylcrotonyl-CoA carboxylase, encoded by Cagra.1305s0028, Cagra.0897s0068
5. H2O + 3-methylglutaconyl-CoA => (S)-3-hydroxy-3-methylglutaryl-CoA (EC 4.2.1.18; METHYLGLUTACONYL-COA-HYDRATASE-RXN)
   enzyme: methylglutaconyl-CoA hydratase, encoded by Cagra.0812s0019
6. (S)-3-hydroxy-3-methylglutaryl-CoA => acetoacetate + acetyl-CoA (EC 4.1.3.4; HYDROXYMETHYLGLUTARYL-COA-LYASE-RXN)
   enzyme: hydroxymethylglutaryl-CoA lyase, encoded by Cagra.10869s0004

Genes (14): Cagra.1777s0014, Cagra.7234s0002, Cagra.0860s0027, Cagra.0860s0028, Cagra.6943s0014, Cagra.1838s0013, Cagra.2179s0033, Cagra.4395s0195, Cagra.4395s0197, Cagra.8372s0002, Cagra.1305s0028, Cagra.0897s0068, Cagra.0812s0019, Cagra.10869s0004
